A KEGG organism pathway
Organism: Novosphingobium capsulatum (Prokaryotes > Bacteria > Alphaproteobacteria > Novosphingobium)
Derived from the reference map by orthology, which does not show that the pathway is active here.
Only part of this genome's gene assignments is listed here.

Reactions
* D-Glucose 1-phosphate => UDP-glucose. UTP + D-Glucose 1-phosphate <=> Diphosphate + UDP-glucose (R00289, EC 2.7.7.9). Catalysed by UTP--glucose-1-phosphate uridylyltransferase: galU (U0041_04220).
* D-Glucuronate <=> D-Fructuronate (R01482, EC 5.3.1.12). Catalysed by glucuronate isomerase: uxaC (U0041_20085).
* D-Mannonate <=> 2-Dehydro-3-deoxy-D-gluconate. D-Mannonate <=> 2-Dehydro-3-deoxy-D-gluconate + H2O (R05606, EC 4.2.1.8). Catalysed by mannonate dehydratase: manD (U0041_00660).
* D-Galacturonate <=> D-Tagaturonate (R01983, EC 5.3.1.12). Catalysed by glucuronate isomerase: uxaC.
* L-Xylulose <=> L-Lyxose (R01906, EC 5.3.1.-). Catalysed by L-rhamnose isomerase / sugar isomerase: rhaI (U0041_12885).
* 2-Dehydro-3-deoxy-D-gluconate <=> (4S)-4,6-Dihydroxy-2,5-dioxohexanoate. 2-Dehydro-3-deoxy-D-gluconate + NAD+ <=> (4S)-4,6-Dihydroxy-2,5-dioxohexanoate + NADH + H+ (R01542, EC 1.1.1.127). Catalysed by 2-dehydro-3-deoxy-D-gluconate 5-dehydrogenase: kduD (U0041_20120).
* D-Ribulose 5-phosphate <=> D-Xylulose 5-phosphate (R01529, EC 5.1.3.1). Catalysed by ribulose-phosphate 3-epimerase: rpe (U0041_02345).

Name of this pathway: Pentose and glucuronate interconversions - Novosphingobium capsulatum
KEGG pathway ncp00040
Class: Metabolism > Carbohydrate metabolism
